Organism: Eragrostis curvula
Source: MapMan bin assignment (PLAZA 5.0)

Genes assigned to this bin (3):
- EJB05_09159
- EJB05_09601
- EJB05_18588

MapMan bin: Protein homeostasis > ubiquitin-proteasome system > ubiquitin-fold protein deconjugation > RUB deconjugation > deneddylase activities > deneddylase (DEN1)
Identifier: 19.2.3.3.2.3
Parent bin: Protein homeostasis > ubiquitin-proteasome system > ubiquitin-fold protein deconjugation > RUB deconjugation > deneddylase activities
